# Redox homeostasis > ascorbate-based redox regulation > ascorbate metabolism > ascorbate transporter

Organism: Brassica rapa
Source: MapMan bin assignment (PLAZA 5.0)

Genes assigned to this bin (3):
- BraA09t35708Z
- BraA05t20489Z
- BraA03t12391Z

Identifier: 10.5.6.3
Parent bin: Redox homeostasis > ascorbate-based redox regulation > ascorbate metabolism
